Pathway: Streptomycin biosynthesis - Agrobacterium leguminum
KEGG pathway aleg00521
Organism: Agrobacterium leguminum (Prokaryotes > Bacteria > Alphaproteobacteria > Agrobacterium)
Derived from the reference map by orthology, which does not show that the pathway is active here.
Class: Metabolism > Biosynthesis of other secondary metabolites

Streptomycin is an aminocyclitol-aminoglycoside antibiotic produced by Streptomyces griseus. Streptomycin consists of aminocyclitol (streptidine), 6-deoxyhexose (streptose), and N-methyl-L-glucosamine moieties, which are formed by independent biosynthetic pathways. All of the moieties are derived from D-glucose. The streptidine moiety is synthesized via myo-inositol, which is then oxidized at C-1 and transaminated to give scyllo-inosamine. After phosphorylation, the compound is transamidinated by arginine. The same procedure is repeated at the C-3 position. The streptose moiety is made from D-glucose via a dTDP-glucose pathway. The exact biosynthetic route for the N-methyl-L-glucosamine moiety is unknown, though the biosynthetic gene cluster have been proposed.

Reactions
- D-Glucose 1-phosphate <=> D-Glucose 6-phosphate (R08639, EC 5.4.2.2). Catalysed by phosphoglucomutase: CFBP4996_21480.
- 1D-myo-Inositol 3-phosphate => myo-Inositol. 1D-myo-Inositol 3-phosphate + H2O <=> myo-Inositol + Orthophosphate (R01187, EC 3.1.3.25). Catalysed by myo-inositol-1(or 4)-monophosphatase: CFBP4996_24915, CFBP4996_01795, CFBP4996_18655, CFBP4996_23005.
- myo-Inositol => 2,4,6/3,5-Pentahydroxycyclohexanone. myo-Inositol + NAD+ <=> 2,4,6/3,5-Pentahydroxycyclohexanone + NADH + H+ (R01183, EC 1.1.1.18). Catalysed by myo-inositol 2-dehydrogenase / D-chiro-inositol 1-dehydrogenase: CFBP4996_11260, iolG (CFBP4996_17895), CFBP4996_20820, iolG (CFBP4996_21180), CFBP4996_24120.
- D-Glucose => D-Glucose 6-phosphate. ATP + D-Glucose <=> ADP + D-Glucose 6-phosphate (R00299, EC 2.7.1.2). Catalysed by glucokinase: CFBP4996_13860.
